MapMan bin: RNA processing > RNA modification > tRNA methylation > tRNA guanosine-methyltransferase (TRM1)
Species: Aegilops tauschii
Database: MapMan bin assignment (PLAZA 5.0)
Identifier: 16.5.7.6
Parent bin: RNA processing > RNA modification > tRNA methylation

Genes assigned to this bin (2):
- AET2Gv20211800
- AET4Gv20533800
